phaeogem Hapterophycus canaliculatus MALE: very long chain fatty acid biosynthesis II
Organism: Hapterophycus canaliculatus
16 reactions and 28 genes.

1. 3-oxo-arachidoyl-CoA synthase (RXN-13294)
   malonyl-CoA + stearoyl-CoA + H+ -> 3-oxoicosanoyl-CoA + CO2 + CoA  (cytosol)
   Genes: (H_canaliculatus_M_contigs49158_1_1 and H_canaliculatus_M_contigs40296_1_1 and H_canaliculatus_M_contigs29250_1_1) or (H_canaliculatus_M_contigs3204_4_1) or (H_canaliculatus_M_contigs865_1_1) or (H_canaliculatus_M_contigs48079_1_1) or (H_canaliculatus_M_contigs1052_1_1) or (H_canaliculatus_M_contigs37424_1_1) or (H_canaliculatus_M_contigs49158_1_1 and H_canaliculatus_M_contigs29250_1_1) or (H_canaliculatus_M_contigs36392_1_1 and H_canaliculatus_M_contigs32535_1_1) or (H_canaliculatus_M_contigs40296_1_1) or (H_canaliculatus_M_contigs1052_1_1 and H_canaliculatus_M_contigs37424_1_1) or (H_canaliculatus_M_contigs29250_1_1) or (H_canaliculatus_M_contigs49158_1_1) or (H_canaliculatus_M_contigs39034_1_1) or (H_canaliculatus_M_contigs32535_1_1) or (H_canaliculatus_M_contigs39868_1_1 and H_canaliculatus_M_contigs56031_1_1) or (H_canaliculatus_M_contigs49158_1_1 and H_canaliculatus_M_contigs29250_1_1 and H_canaliculatus_M_contigs40296_1_1 and H_canaliculatus_M_contigs36392_1_1 and H_canaliculatus_M_contigs32535_1_1) or (H_canaliculatus_M_contigs36392_1_1)

2. 3-oxo-arachidoyl-CoA reductase (RXN-13298)
   3-oxoicosanoyl-CoA + NADPH + H+ -> (3R)-3-hydroxy-arachidoyl-CoA + NADP+  (cytosol)
   Genes: (H_canaliculatus_M_contigs1487_1_1) or (H_canaliculatus_M_contigs13442_2_1)

3. (3R)-3-hydroxyacyl-CoA hydro-lyase (RXN-13302)
   (3R)-3-hydroxy-arachidoyl-CoA -> trans-arachido-2-enoyl-CoA + H2O  (cytosol)
   Genes: (H_canaliculatus_M_contigs14387_2_1) or (H_canaliculatus_M_contigs54160_2_1) or (H_canaliculatus_M_contigs14387_1_1) or (H_canaliculatus_M_contigs36050_1_1) or (H_canaliculatus_M_contigs12831_1_1) or (H_canaliculatus_M_contigs13091_1_1)

4. trans-arachidon-2-enoyl-CoA reductase (RXN-13306)
   trans-arachido-2-enoyl-CoA + NADPH + H+ -> arachidoyl-CoA + NADP+  (cytosol)
   Genes: (H_canaliculatus_M_contigs23717_1_1) or (H_canaliculatus_M_contigs48144_1_1) or (H_canaliculatus_M_contigs23717_1_1 and H_canaliculatus_M_contigs48144_1_1) or (H_canaliculatus_M_contigs42474_1_1 and H_canaliculatus_M_contigs38296_1_1 and H_canaliculatus_M_contigs7204_1_1 and H_canaliculatus_M_contigs58058_1_1 and H_canaliculatus_M_contigs13299_1_1)

5. 3-oxo-behenoyl-CoA synthase (RXN-13295)
   malonyl-CoA + arachidoyl-CoA + H+ -> 3-oxobehenoyl-CoA + CO2 + CoA  (cytosol)
   Genes: (H_canaliculatus_M_contigs49158_1_1) or (H_canaliculatus_M_contigs3204_4_1) or (H_canaliculatus_M_contigs865_1_1) or (H_canaliculatus_M_contigs37424_1_1) or (H_canaliculatus_M_contigs48079_1_1) or (H_canaliculatus_M_contigs36392_1_1 and H_canaliculatus_M_contigs32535_1_1) or (H_canaliculatus_M_contigs1052_1_1) or (H_canaliculatus_M_contigs40296_1_1) or (H_canaliculatus_M_contigs49158_1_1 and H_canaliculatus_M_contigs40296_1_1 and H_canaliculatus_M_contigs29250_1_1) or (H_canaliculatus_M_contigs49158_1_1 and H_canaliculatus_M_contigs29250_1_1) or (H_canaliculatus_M_contigs32535_1_1) or (H_canaliculatus_M_contigs1052_1_1 and H_canaliculatus_M_contigs37424_1_1) or (H_canaliculatus_M_contigs39868_1_1 and H_canaliculatus_M_contigs56031_1_1) or (H_canaliculatus_M_contigs49158_1_1 and H_canaliculatus_M_contigs29250_1_1 and H_canaliculatus_M_contigs40296_1_1 and H_canaliculatus_M_contigs36392_1_1 and H_canaliculatus_M_contigs32535_1_1) or (H_canaliculatus_M_contigs36392_1_1) or (H_canaliculatus_M_contigs29250_1_1) or (H_canaliculatus_M_contigs39034_1_1)

6. 3-oxo-behenoyl-CoA reductase (RXN-13299)
   3-oxobehenoyl-CoA + NADPH + H+ -> (3R)-3-hydroxybehenoyl-CoA + NADP+  (cytosol)
   Genes: (H_canaliculatus_M_contigs1487_1_1) or (H_canaliculatus_M_contigs13442_2_1)

7. (3R)-3-hydroxyacyl-CoA hydro-lyase (RXN-13303)
   (3R)-3-hydroxybehenoyl-CoA -> trans-docos-2-enoyl-CoA + H2O  (cytosol)
   Genes: (H_canaliculatus_M_contigs14387_2_1) or (H_canaliculatus_M_contigs54160_2_1) or (H_canaliculatus_M_contigs14387_1_1) or (H_canaliculatus_M_contigs36050_1_1) or (H_canaliculatus_M_contigs12831_1_1) or (H_canaliculatus_M_contigs13091_1_1)

8. trans-docosan-2-enoyl-CoA reductase (RXN-13307)
   trans-docos-2-enoyl-CoA + NADPH + H+ -> docosanoyl-CoA + NADP+  (cytosol)
   Genes: (H_canaliculatus_M_contigs23717_1_1) or (H_canaliculatus_M_contigs48144_1_1) or (H_canaliculatus_M_contigs23717_1_1 and H_canaliculatus_M_contigs48144_1_1) or (H_canaliculatus_M_contigs42474_1_1 and H_canaliculatus_M_contigs38296_1_1 and H_canaliculatus_M_contigs7204_1_1 and H_canaliculatus_M_contigs58058_1_1 and H_canaliculatus_M_contigs13299_1_1)

9. 3-oxo-lignoceronyl-CoA synthase (RXN-13297)
   malonyl-CoA + docosanoyl-CoA + H+ -> 3-oxolignoceroyl-CoA + CO2 + CoA  (cytosol)
   Genes: (H_canaliculatus_M_contigs48079_1_1) or (H_canaliculatus_M_contigs1052_1_1 and H_canaliculatus_M_contigs37424_1_1) or (H_canaliculatus_M_contigs29250_1_1) or (H_canaliculatus_M_contigs40296_1_1) or (H_canaliculatus_M_contigs36392_1_1 and H_canaliculatus_M_contigs32535_1_1) or (H_canaliculatus_M_contigs3204_4_1) or (H_canaliculatus_M_contigs865_1_1) or (H_canaliculatus_M_contigs49158_1_1 and H_canaliculatus_M_contigs29250_1_1) or (H_canaliculatus_M_contigs49158_1_1 and H_canaliculatus_M_contigs40296_1_1 and H_canaliculatus_M_contigs29250_1_1) or (H_canaliculatus_M_contigs1052_1_1) or (H_canaliculatus_M_contigs49158_1_1) or (H_canaliculatus_M_contigs39034_1_1) or (H_canaliculatus_M_contigs37424_1_1) or (H_canaliculatus_M_contigs32535_1_1) or (H_canaliculatus_M_contigs39868_1_1 and H_canaliculatus_M_contigs56031_1_1) or (H_canaliculatus_M_contigs49158_1_1 and H_canaliculatus_M_contigs29250_1_1 and H_canaliculatus_M_contigs40296_1_1 and H_canaliculatus_M_contigs36392_1_1 and H_canaliculatus_M_contigs32535_1_1) or (H_canaliculatus_M_contigs36392_1_1)

10. 3-oxo-lignoceroyl-CoA reductase (RXN-13300)
   3-oxolignoceroyl-CoA + NADPH + H+ -> (3R)-3-hydroxylignoceroyl-CoA + NADP+  (cytosol)
   Genes: (H_canaliculatus_M_contigs1487_1_1) or (H_canaliculatus_M_contigs13442_2_1)

11. (3R)-3-hydroxyacyl-CoA hydro-lyase (RXN-13304)
   (3R)-3-hydroxylignoceroyl-CoA -> H2O + trans-lignocer-2-enoyl-CoA  (cytosol)
   Genes: (H_canaliculatus_M_contigs54160_2_1) or (H_canaliculatus_M_contigs14387_2_1) or (H_canaliculatus_M_contigs14387_1_1) or (H_canaliculatus_M_contigs36050_1_1) or (H_canaliculatus_M_contigs12831_1_1) or (H_canaliculatus_M_contigs13091_1_1)

12. trans-lignocero-2-enoyl-CoA reductase (RXN-13308)
   trans-lignocer-2-enoyl-CoA + NADPH + H+ -> lignoceroyl-CoA + NADP+  (cytosol)
   Genes: (H_canaliculatus_M_contigs23717_1_1) or (H_canaliculatus_M_contigs48144_1_1) or (H_canaliculatus_M_contigs23717_1_1 and H_canaliculatus_M_contigs48144_1_1) or (H_canaliculatus_M_contigs42474_1_1 and H_canaliculatus_M_contigs38296_1_1 and H_canaliculatus_M_contigs7204_1_1 and H_canaliculatus_M_contigs58058_1_1 and H_canaliculatus_M_contigs13299_1_1)

13. 3-oxo-cerotoyl-CoA synthase (RXN-13296)
   malonyl-CoA + lignoceroyl-CoA + H+ -> 3-oxocerotoyl-CoA + CO2 + CoA  (cytosol)
   Genes: (H_canaliculatus_M_contigs49158_1_1) or (H_canaliculatus_M_contigs3204_4_1) or (H_canaliculatus_M_contigs865_1_1) or (H_canaliculatus_M_contigs37424_1_1) or (H_canaliculatus_M_contigs48079_1_1) or (H_canaliculatus_M_contigs36392_1_1 and H_canaliculatus_M_contigs32535_1_1) or (H_canaliculatus_M_contigs1052_1_1) or (H_canaliculatus_M_contigs40296_1_1) or (H_canaliculatus_M_contigs49158_1_1 and H_canaliculatus_M_contigs40296_1_1 and H_canaliculatus_M_contigs29250_1_1) or (H_canaliculatus_M_contigs49158_1_1 and H_canaliculatus_M_contigs29250_1_1) or (H_canaliculatus_M_contigs32535_1_1) or (H_canaliculatus_M_contigs1052_1_1 and H_canaliculatus_M_contigs37424_1_1) or (H_canaliculatus_M_contigs39868_1_1 and H_canaliculatus_M_contigs56031_1_1) or (H_canaliculatus_M_contigs49158_1_1 and H_canaliculatus_M_contigs29250_1_1 and H_canaliculatus_M_contigs40296_1_1 and H_canaliculatus_M_contigs36392_1_1 and H_canaliculatus_M_contigs32535_1_1) or (H_canaliculatus_M_contigs36392_1_1) or (H_canaliculatus_M_contigs29250_1_1) or (H_canaliculatus_M_contigs39034_1_1)

14. 3-oxo-cerotoyl-CoA reductase (RXN-13301)
   3-oxocerotoyl-CoA + NADPH + H+ -> (3R)-3-hydroxycerotoyl-CoA + NADP+  (cytosol)
   Genes: (H_canaliculatus_M_contigs1487_1_1) or (H_canaliculatus_M_contigs13442_2_1)

15. (3R)-3-hydroxyacyl-CoA hydro-lyase (RXN-13305)
   (3R)-3-hydroxycerotoyl-CoA -> trans-cerot-2-enoyl-CoA + H2O  (cytosol)
   Genes: (H_canaliculatus_M_contigs14387_2_1) or (H_canaliculatus_M_contigs54160_2_1) or (H_canaliculatus_M_contigs14387_1_1) or (H_canaliculatus_M_contigs36050_1_1) or (H_canaliculatus_M_contigs12831_1_1) or (H_canaliculatus_M_contigs13091_1_1)

16. trans-cerot-2-enoyl-CoA reductase (RXN-13309)
   trans-cerot-2-enoyl-CoA + NADPH + H+ -> cerotoyl-CoA + NADP+  (cytosol)
   Genes: (H_canaliculatus_M_contigs23717_1_1) or (H_canaliculatus_M_contigs48144_1_1) or (H_canaliculatus_M_contigs23717_1_1 and H_canaliculatus_M_contigs48144_1_1) or (H_canaliculatus_M_contigs42474_1_1 and H_canaliculatus_M_contigs38296_1_1 and H_canaliculatus_M_contigs7204_1_1 and H_canaliculatus_M_contigs58058_1_1 and H_canaliculatus_M_contigs13299_1_1)